Fatty acid metabolism in Brettanomyces bruxellensis
Subsystem of ecModel_batch_improved (Yeast-Species-GEMs, ec_Dekkera_bruxellensis_GEM), a genome-scale metabolic model of Brettanomyces bruxellensis. It holds 119 reactions and 18 genes.

1. acetyl-CoA C-acyltransferase (palmitoyl-CoA) (r_0100), EC 2.3.1.16
   3-oxooctadecanoyl-CoA + coenzyme A -> acetyl-CoA + palmitoyl-CoA  (peroxisome)
   Genes: A0A3F2Y7V7_DEKBR

2. acyl-CoA oxidase (hexadecanoyl-CoA) (r_0123), EC 1.3.3.6
   oxygen + palmitoyl-CoA -> hexadec-2-enoyl-CoA + hydrogen peroxide  (peroxisome)
   Genes: A0A3F2XZM1_DEKBR

3. acetyl-CoA C-acyltransferase (tetracosanoyl-CoA) (r_0101), EC 2.3.1.16
   3-oxohexacosanoyl-CoA + coenzyme A -> acetyl-CoA + tetracosanoyl-CoA  (peroxisome)
   Genes: A0A3F2Y7V7_DEKBR

4. acyl-CoA oxidase (tetracosanoyl-CoA) (r_2241), EC 1.3.3.6
   oxygen + tetracosanoyl-CoA -> hydrogen peroxide + trans-tetracos-2-enoyl-CoA  (peroxisome)
   Genes: A0A3F2XZM1_DEKBR

5. acetyl-CoA C-acyltransferase (myristoyl-CoA) (r_0102), EC 2.3.1.16
   3-oxopalmitoyl-CoA + coenzyme A -> acetyl-CoA + myristoyl-CoA  (peroxisome)
   Genes: A0A3F2Y7V7_DEKBR

6. acyl-CoA oxidase (tetradecanoyl-CoA) (r_0125), EC 1.3.3.6
   myristoyl-CoA + oxygen -> hydrogen peroxide + trans-tetradec-2-enoyl-CoA  (peroxisome)
   Genes: A0A3F2XZM1_DEKBR

7. acetyl-CoA C-acyltransferase (lauroyl-CoA) (r_0105), EC 2.3.1.16
   3-oxotetradecanoyl-CoA + coenzyme A -> acetyl-CoA + lauroyl-CoA  (peroxisome)
   Genes: A0A3F2Y7V7_DEKBR

8. acyl-CoA oxidase (dodecanoyl-CoA) (r_0121), EC 1.3.3.6
   lauroyl-CoA + oxygen -> hydrogen peroxide + trans-dodec-2-enoyl-CoA  (peroxisome)
   Genes: A0A3F2XZM1_DEKBR

9. acetyl-CoA C-acyltransferase (octanoyl-CoA) (r_0106), EC 2.3.1.16
   3-oxodecanoyl-CoA + coenzyme A -> acetyl-CoA + octanoyl-CoA  (peroxisome)
   Genes: A0A3F2Y7V7_DEKBR

10. acyl-CoA oxidase (octanoyl-CoA) (r_2238), EC 1.3.3.6
   octanoyl-CoA + oxygen -> hydrogen peroxide + trans-oct-2-enoyl-CoA  (peroxisome)
   Genes: A0A3F2XZM1_DEKBR

11. acetyl-CoA C-acyltransferase (decanoyl-CoA) (r_0107), EC 2.3.1.16
   3-oxolauroyl-CoA + coenzyme A -> acetyl-CoA + decanoyl-CoA  (peroxisome)
   Genes: A0A3F2Y7V7_DEKBR

12. acyl-CoA oxidase (decanoyl-CoA) (r_0120), EC 1.3.3.6
   decanoyl-CoA + oxygen -> hydrogen peroxide + trans-dec-2-enoyl-CoA  (peroxisome)
   Genes: A0A3F2XZM1_DEKBR

13. acyl-CoA oxidase (hexacosanoyl-CoA) (r_0122), EC 1.3.3.6
   hexacosanoyl-CoA + oxygen -> hydrogen peroxide + trans-hexacos-2-enoyl-CoA  (peroxisome)
   Genes: A0A3F2XZM1_DEKBR

14. B-ketoacyl-ACP synthase (acetoacetyl-ACP) (r_2142), EC 2.3.1.41
   acetyl-ACP + carboxyacetyl-ACP + H+ -> carbon dioxide + ACP1 + acetoacetyl-ACP  (mitochondrion)
   Genes: (A0A3F2XXQ2_DEKBR and A0A3F2XZI0_DEKBR) or (A0A3F2XXQ2_DEKBR and A0A3F2XY53_DEKBR)

15. 3-oxoacyl-ACP reductase (3-hydroxybutanoyl-ACP) (r_2145), EC 1.1.1.100
   H+ + NADPH + acetoacetyl-ACP -> NADP(+) + 3-hydroxybutanoyl-ACP  (mitochondrion)
   Genes: A0A3F2Y763_DEKBR

16. enoyl-ACP reductase (butanoyl-ACP) (r_2151), EC 1.3.1.104
   H+ + NADPH + trans-but-2-enoyl-ACP -> NADP(+) + butanoyl-ACP  (mitochondrion)
   Genes: A0A3F2Y7Y0_DEKBR

17. B-ketoacyl-ACP synthase (3-oxo-hexanoyl-ACP) (r_2143), EC 2.3.1.41
   carboxyacetyl-ACP + H+ + butanoyl-ACP -> carbon dioxide + ACP1 + 3-oxo-hexanoyl-ACP  (mitochondrion)
   Genes: (A0A3F2XXQ2_DEKBR and A0A3F2XZI0_DEKBR) or (A0A3F2XXQ2_DEKBR and A0A3F2XY53_DEKBR)

18. 3-oxoacyl-ACP reductase (3-hydroxyhexanoyl-ACP) (r_2146), EC 1.1.1.100
   H+ + NADPH + 3-oxo-hexanoyl-ACP -> NADP(+) + 3-hydroxyhexanoyl-ACP  (mitochondrion)
   Genes: A0A3F2Y763_DEKBR

19. enoyl-ACP reductase (hexanoyl-ACP) (r_2152), EC 1.3.1.104
   H+ + NADPH + trans-hex-2-enoyl-ACP -> NADP(+) + hexanoyl-ACP  (mitochondrion)
   Genes: A0A3F2Y7Y0_DEKBR

20. B-ketoacyl-ACP synthase (3-oxo-octanoyl-ACP) (r_2144), EC 2.3.1.41
   carboxyacetyl-ACP + H+ + hexanoyl-ACP -> carbon dioxide + ACP1 + 3-oxo-octanoyl-ACP  (mitochondrion)
   Genes: (A0A3F2XXQ2_DEKBR and A0A3F2XZI0_DEKBR) or (A0A3F2XXQ2_DEKBR and A0A3F2XY53_DEKBR)

21. 3-oxoacyl-ACP reductase (3-hydroxyoctanoyl-ACP) (r_2147), EC 1.1.1.100
   H+ + NADPH + 3-oxo-octanoyl-ACP -> NADP(+) + 3-hydroxyoctanoyl-ACP  (mitochondrion)
   Genes: A0A3F2Y763_DEKBR

22. enoyl-ACP reductase (octanoyl-ACP) (r_2153), EC 1.3.1.104
   H+ + NADPH + trans-oct-2-enoyl-ACP -> NADP(+) + octanoyl-ACP  (mitochondrion)
   Genes: A0A3F2Y7Y0_DEKBR

23. acyl-CoA oxidase (palmitoleoyl-CoA) (r_2242), EC 1.3.3.6
   oxygen + palmitoleoyl-CoA(4-) -> hydrogen peroxide + trans-2,cis-9-hexadecadienoyl-CoA  (peroxisome)
   Genes: A0A3F2XZM1_DEKBR

24. acyl-CoA oxidase (oleoyl-CoA) (r_2245), EC 1.3.3.6
   oleoyl-CoA + oxygen -> hydrogen peroxide + trans-2,cis-9-octadecadienoyl-CoA  (peroxisome)
   Genes: A0A3F2XZM1_DEKBR

25. acetyl-CoA C-acyltransferase (acetyl-CoA) (r_2283), EC 2.3.1.16
   coenzyme A + acetoacetyl-CoA -> 2 acetyl-CoA  (peroxisome)
   Genes: A0A3F2Y7V7_DEKBR

26. acetyl-CoA C-acyltransferase (butanoyl-CoA) (r_2284), EC 2.3.1.16
   coenzyme A + 3-oxohexanoyl-CoA -> acetyl-CoA + butanoyl-CoA  (peroxisome)
   Genes: A0A3F2Y7V7_DEKBR

27. acyl-CoA oxidase (butanoyl-CoA) (r_2236), EC 1.3.3.6
   oxygen + butanoyl-CoA -> hydrogen peroxide + but-2-enoyl-CoA  (peroxisome)
   Genes: A0A3F2XZM1_DEKBR

28. acetyl-CoA C-acyltransferase (hexanoyl-CoA) (r_2285), EC 2.3.1.16
   coenzyme A + 3-oxooctanoyl-CoA -> acetyl-CoA + hexanoyl-CoA  (peroxisome)
   Genes: A0A3F2Y7V7_DEKBR

29. acyl-CoA oxidase (hexanoyl-CoA) (r_2237), EC 1.3.3.6
   oxygen + hexanoyl-CoA -> hydrogen peroxide + trans-hex-2-enoyl-CoA  (peroxisome)
   Genes: A0A3F2XZM1_DEKBR

30. acetyl-CoA C-acyltransferase (stearoyl-CoA) (r_2286), EC 2.3.1.16
   coenzyme A + 3-oxoicosanoyl-CoA -> acetyl-CoA + stearoyl-CoA  (peroxisome)
   Genes: A0A3F2Y7V7_DEKBR

31. acyl-CoA oxidase (octadecanoyl-CoA) (r_0124), EC 1.3.3.6
   oxygen + stearoyl-CoA -> hydrogen peroxide + trans-octadec-2-enoyl-CoA  (peroxisome)
   Genes: A0A3F2XZM1_DEKBR

32. acetyl-CoA C-acyltransferase (icosanoyl-CoA) (r_2287), EC 2.3.1.16
   coenzyme A + 3-oxodocosanoyl-CoA -> acetyl-CoA + icosanoyl-CoA  (peroxisome)
   Genes: A0A3F2Y7V7_DEKBR

33. acyl-CoA oxidase (icosanoyl-CoA) (r_2239), EC 1.3.3.6
   oxygen + icosanoyl-CoA -> hydrogen peroxide + trans-icos-2-enoyl-CoA  (peroxisome)
   Genes: A0A3F2XZM1_DEKBR

34. acetyl-CoA C-acyltransferase (docosanoyl-CoA) (r_2288), EC 2.3.1.16
   coenzyme A + 3-oxotetracosanoyl-CoA -> acetyl-CoA + docosanoyl-CoA  (peroxisome)
   Genes: A0A3F2Y7V7_DEKBR

35. acyl-CoA oxidase (docosanoyl-CoA) (r_2240), EC 1.3.3.6
   oxygen + docosanoyl-CoA -> hydrogen peroxide + trans-docos-2-enoyl-CoA  (peroxisome)
   Genes: A0A3F2XZM1_DEKBR

36. acetyl-CoA C-acyltransferase (cis-tetradec-7-enoyl-CoA) (r_2289), EC 2.3.1.16
   coenzyme A + 3-oxo-cis-hexadec-9-enoyl-CoA -> acetyl-CoA + cis-tetradec-7-enoyl-CoA  (peroxisome)
   Genes: A0A3F2Y7V7_DEKBR

37. acyl-CoA oxidase (cis-tetradec-7-enoyl-CoA) (r_2243), EC 1.3.3.6
   oxygen + cis-tetradec-7-enoyl-CoA -> hydrogen peroxide + trans-2,cis-7-tetradecadienoyl-CoA  (peroxisome)
   Genes: A0A3F2XZM1_DEKBR

38. acetyl-CoA C-acyltransferase (cis-dodec-5-enoyl-CoA) (r_2290), EC 2.3.1.16
   coenzyme A + 3-oxo-cis-tetradec-7-enoyl-CoA -> acetyl-CoA + cis-dodec-5-enoyl-CoA  (peroxisome)
   Genes: A0A3F2Y7V7_DEKBR

39. acyl-CoA oxidase (cis-dodec-5-enoyl-CoA) (r_2244), EC 1.3.3.6
   oxygen + cis-dodec-5-enoyl-CoA -> hydrogen peroxide + trans-2,cis-5-dodecadienoyl-CoA  (peroxisome)
   Genes: A0A3F2XZM1_DEKBR

40. acetyl-CoA C-acyltransferase (cis-dec-3-enoyl-CoA) (r_2291), EC 2.3.1.16
   coenzyme A + 3-oxo-cis-dodec-5-enoyl-CoA -> acetyl-CoA + cis-dec-3-enoyl-CoA  (peroxisome)
   Genes: A0A3F2Y7V7_DEKBR

41. acetyl-CoA C-acyltransferase (cis-hexadec-7-enoyl-CoA) (r_2292), EC 2.3.1.16
   coenzyme A + 3-oxo-cis-octadec-9-enoyl-CoA -> acetyl-CoA + cis-hexadec-7-enoyl-CoA  (peroxisome)
   Genes: A0A3F2Y7V7_DEKBR

42. acyl-CoA oxidase (cis-hexadec-7-enoyl-CoA) (r_2246), EC 1.3.3.6
   oxygen + cis-hexadec-7-enoyl-CoA -> hydrogen peroxide + trans-2,cis-7-hexadecadienoyl-CoA  (peroxisome)
   Genes: A0A3F2XZM1_DEKBR

43. acetyl-CoA C-acyltransferase (cis-tetradec-5-enoyl-CoA) (r_2293), EC 2.3.1.16
   coenzyme A + 3-oxo-cis-hexadec-7-enoyl-CoA -> acetyl-CoA + cis-tetradec-5-enoyl-CoA  (peroxisome)
   Genes: A0A3F2Y7V7_DEKBR

44. acyl-CoA oxidase (cis-tetradec-5-enoyl-CoA) (r_2247), EC 1.3.3.6
   oxygen + cis-tetradec-5-enoyl-CoA -> hydrogen peroxide + trans-2,cis-5-tetradecadienoyl-CoA  (peroxisome)
   Genes: A0A3F2XZM1_DEKBR

45. acetyl-CoA C-acyltransferase (cis-dodec-3-enoyl-CoA) (r_2294), EC 2.3.1.16
   coenzyme A + 3-oxo-cis-tetradec-5-enoyl-CoA -> acetyl-CoA + cis-dodec-3-enoyl-CoA  (peroxisome)
   Genes: A0A3F2Y7V7_DEKBR

46. acetyl-CoA C-acetyltransferase (r_0103), EC 2.3.1.9
   2 acetyl-CoA -> acetoacetyl-CoA + coenzyme A  (cytoplasm)
   Genes: A0A3F2Y8B3_DEKBR

47. acetyl-CoA C-acetyltransferase (reversible) (r_0103_REV), EC 2.3.1.9
   acetoacetyl-CoA + coenzyme A -> 2 acetyl-CoA  (cytoplasm)
   Genes: A0A3F2Y8B3_DEKBR

48. acetyl-CoA carboxylase, reaction (r_0109), EC 6.3.4.14
   acetyl-CoA + ATP + bicarbonate -> ADP + H+ + malonyl-CoA + phosphate  (cytoplasm)
   Genes: A0A3F2Y9Z9_DEKBR and A0A3F2Y206_DEKBR

49. fatty-acyl-CoA synthase (n-C16:0CoA) (No1) (r_2140No1)
   acetyl-CoA + 21 H+ + 7 malonyl-CoA + 14 NADPH + 2.3148e-06 prot_A0A3F2Y2X4 + 2.3148e-06 prot_A0A3F2Y5H0 -> 7 carbon dioxide + 7 coenzyme A + 7 H2O + 14 NADP(+) + palmitoyl-CoA  (cytoplasm)
   Genes: A0A3F2Y2X4_DEKBR and A0A3F2Y5H0_DEKBR

50. fatty-acyl-CoA synthase (n-C18:0CoA) (No1) (r_2141No1)
   acetyl-CoA + 24 H+ + 8 malonyl-CoA + 16 NADPH + 2.3148e-06 prot_A0A3F2Y2X4 + 2.3148e-06 prot_A0A3F2Y5H0 -> 8 carbon dioxide + 8 coenzyme A + 8 H2O + 16 NADP(+) + stearoyl-CoA  (cytoplasm)
   Genes: A0A3F2Y2X4_DEKBR and A0A3F2Y5H0_DEKBR

51. acetyl-CoA C-acetyltransferase (r_0104), EC 2.3.1.9
   2 acetyl-CoA -> acetoacetyl-CoA + coenzyme A  (mitochondrion)
   Genes: A0A3F2Y8B3_DEKBR

52. acetyl-CoA C-acetyltransferase (reversible) (r_0104_REV), EC 2.3.1.9
   acetoacetyl-CoA + coenzyme A -> 2 acetyl-CoA  (mitochondrion)
   Genes: A0A3F2Y8B3_DEKBR

53. acetyl-Coa carboxylase (r_0108), EC 6.3.4.14, 6.4.1.2
   acetyl-CoA + ATP + bicarbonate -> ADP + H+ + malonyl-CoA + phosphate  (mitochondrion)
   Genes: A0A3F2Y206_DEKBR

54. trans-2-enoyl-CoA reductase (n-C14:0CoA) (r_2175), EC 1.3.1.93
   H+ + NADPH + trans-tetradec-2-enoyl-CoA -> myristoyl-CoA + NADP(+)  (endoplasmic reticulum membrane)
   Genes: A0A3F2Y3T6_DEKBR

55. fatty-acid--CoA ligase (tetradecanoate), ER membrane (reversible) (r_2195_REV), EC 6.2.1.3
   myristoyl-CoA + AMP + diphosphate -> coenzyme A + ATP + myristate  (endoplasmic reticulum membrane)
   Genes: A0A3F2Y457_DEKBR

56. fatty-acid--CoA ligase (tetradecanoate), ER membrane (r_2195), EC 6.2.1.3
   coenzyme A + ATP + myristate -> myristoyl-CoA + AMP + diphosphate  (endoplasmic reticulum membrane)
   Genes: A0A3F2Y457_DEKBR

57. trans-2-enoyl-CoA reductase (n-C16:0CoA) (r_2176), EC 1.3.1.93
   H+ + NADPH + trans-hexadec-2-enoyl-CoA -> palmitoyl-CoA + NADP(+)  (endoplasmic reticulum membrane)
   Genes: A0A3F2Y3T6_DEKBR

58. palmitoyl-CoA desaturase (n-C16:0CoA -> n-C16:1CoA), ER membrane (r_2182), EC 1.14.19.1
   H+ + palmitoyl-CoA + oxygen + NADH -> 2 H2O + palmitoleoyl-CoA(4-) + NAD  (endoplasmic reticulum membrane)
   Genes: A0A3F2Y5I6_DEKBR

59. fatty-acid--CoA ligase (hexadecenoate), ER membrane (reversible) (r_2197_REV), EC 6.2.1.3
   palmitoleoyl-CoA(4-) + AMP + diphosphate -> coenzyme A + ATP + palmitoleate  (endoplasmic reticulum membrane)
   Genes: A0A3F2Y457_DEKBR

60. fatty-acid--CoA ligase (hexadecenoate), ER membrane (r_2197), EC 6.2.1.3
   coenzyme A + ATP + palmitoleate -> palmitoleoyl-CoA(4-) + AMP + diphosphate  (endoplasmic reticulum membrane)
   Genes: A0A3F2Y457_DEKBR

61. fatty-acid--CoA ligase (hexadecanoate), ER membrane (reversible) (r_2196_REV), EC 6.2.1.3
   palmitoyl-CoA + AMP + diphosphate -> coenzyme A + ATP + palmitate  (endoplasmic reticulum membrane)
   Genes: A0A3F2Y457_DEKBR

62. fatty-acid--CoA ligase (hexadecanoate), ER membrane (r_2196), EC 6.2.1.3
   coenzyme A + ATP + palmitate -> palmitoyl-CoA + AMP + diphosphate  (endoplasmic reticulum membrane)
   Genes: A0A3F2Y457_DEKBR

63. elongase II (3-oxooctadecanoyl-CoA) (No1) (r_2156No1)
   malonyl-CoA [endoplasmic reticulum membrane] + H+ [endoplasmic reticulum membrane] + palmitoyl-CoA [endoplasmic reticulum membrane] + 2.7778e-06 prot_A0A3F2XYM5 [cytoplasm] -> carbon dioxide [endoplasmic reticulum membrane] + coenzyme A [endoplasmic reticulum membrane] + 3-oxooctadecanoyl-CoA [endoplasmic reticulum membrane]
   Genes: A0A3F2XYM5_DEKBR

64. trans-2-enoyl-CoA reductase (n-C18:0CoA) (r_2177), EC 1.3.1.93
   H+ + NADPH + trans-octadec-2-enoyl-CoA -> stearoyl-CoA + NADP(+)  (endoplasmic reticulum membrane)
   Genes: A0A3F2Y3T6_DEKBR

65. stearoyl-CoA desaturase (n-C18:0CoA -> n-C18:1CoA), ER membrane (r_2183), EC 1.14.19.1
   H+ + stearoyl-CoA + oxygen + NADH -> 2 H2O + NAD + oleoyl-CoA  (endoplasmic reticulum membrane)
   Genes: A0A3F2Y5I6_DEKBR

66. fatty-acid--CoA ligase (octadecenoate), ER membrane (reversible) (r_2199_REV), EC 6.2.1.3
   oleoyl-CoA + AMP + diphosphate -> coenzyme A + ATP + oleate  (endoplasmic reticulum membrane)
   Genes: A0A3F2Y457_DEKBR

67. fatty-acid--CoA ligase (octadecenoate), ER membrane (r_2199), EC 6.2.1.3
   coenzyme A + ATP + oleate -> oleoyl-CoA + AMP + diphosphate  (endoplasmic reticulum membrane)
   Genes: A0A3F2Y457_DEKBR

68. fatty-acid--CoA ligase (octadecanoate), ER membrane (reversible) (r_2198_REV), EC 6.2.1.3
   stearoyl-CoA + AMP + diphosphate -> coenzyme A + ATP + stearate  (endoplasmic reticulum membrane)
   Genes: A0A3F2Y457_DEKBR

69. fatty-acid--CoA ligase (octadecanoate), ER membrane (r_2198), EC 6.2.1.3
   coenzyme A + ATP + stearate -> stearoyl-CoA + AMP + diphosphate  (endoplasmic reticulum membrane)
   Genes: A0A3F2Y457_DEKBR

70. elongase II or III (3-oxoicosanoyl-CoA) (arm) (arm_r_2157)
   malonyl-CoA + H+ + stearoyl-CoA -> pmet_r_2157  (endoplasmic reticulum membrane)
   Genes: A0A3F2XYM5_DEKBR or A0A3F2XZ99_DEKBR

71. elongase II or III (3-oxoicosanoyl-CoA) (No1) (r_2157No1)
   2.7778e-06 prot_A0A3F2XYM5 [cytoplasm] + pmet_r_2157 [endoplasmic reticulum membrane] -> carbon dioxide [endoplasmic reticulum membrane] + coenzyme A [endoplasmic reticulum membrane] + 3-oxoicosanoyl-CoA [endoplasmic reticulum membrane]
   Genes: A0A3F2XYM5_DEKBR

72. elongase II or III (3-oxoicosanoyl-CoA) (No2) (r_2157No2)
   pmet_r_2157 [endoplasmic reticulum membrane] + 2.7778e-06 prot_A0A3F2XZ99 [cytoplasm] -> carbon dioxide [endoplasmic reticulum membrane] + coenzyme A [endoplasmic reticulum membrane] + 3-oxoicosanoyl-CoA [endoplasmic reticulum membrane]
   Genes: A0A3F2XZ99_DEKBR

73. trans-2-enoyl-CoA reductase (n-C20:0CoA) (r_2178), EC 1.3.1.93
   H+ + NADPH + trans-icos-2-enoyl-CoA -> icosanoyl-CoA + NADP(+)  (endoplasmic reticulum membrane)
   Genes: A0A3F2Y3T6_DEKBR

74. elongase II or III (3-oxodocosanoyl-CoA) (arm) (arm_r_2158)
   malonyl-CoA + H+ + icosanoyl-CoA -> pmet_r_2158  (endoplasmic reticulum membrane)
   Genes: A0A3F2XYM5_DEKBR or A0A3F2XZ99_DEKBR

75. elongase II or III (3-oxodocosanoyl-CoA) (No1) (r_2158No1)
   2.7778e-06 prot_A0A3F2XYM5 [cytoplasm] + pmet_r_2158 [endoplasmic reticulum membrane] -> carbon dioxide [endoplasmic reticulum membrane] + coenzyme A [endoplasmic reticulum membrane] + 3-oxodocosanoyl-CoA [endoplasmic reticulum membrane]
   Genes: A0A3F2XYM5_DEKBR

76. elongase II or III (3-oxodocosanoyl-CoA) (No2) (r_2158No2)
   2.7778e-06 prot_A0A3F2XZ99 [cytoplasm] + pmet_r_2158 [endoplasmic reticulum membrane] -> carbon dioxide [endoplasmic reticulum membrane] + coenzyme A [endoplasmic reticulum membrane] + 3-oxodocosanoyl-CoA [endoplasmic reticulum membrane]
   Genes: A0A3F2XZ99_DEKBR

77. trans-2-enoyl-CoA reductase (n-C22:0CoA) (r_2179), EC 1.3.1.93
   H+ + NADPH + trans-docos-2-enoyl-CoA -> docosanoyl-CoA + NADP(+)  (endoplasmic reticulum membrane)
   Genes: A0A3F2Y3T6_DEKBR

78. elongase II or III (3-oxotetracosanoyl-CoA) (arm) (arm_r_2159)
   malonyl-CoA + H+ + docosanoyl-CoA -> pmet_r_2159  (endoplasmic reticulum membrane)
   Genes: A0A3F2XYM5_DEKBR or A0A3F2XZ99_DEKBR

79. elongase II or III (3-oxotetracosanoyl-CoA) (No1) (r_2159No1)
   2.7778e-06 prot_A0A3F2XYM5 [cytoplasm] + pmet_r_2159 [endoplasmic reticulum membrane] -> carbon dioxide [endoplasmic reticulum membrane] + coenzyme A [endoplasmic reticulum membrane] + 3-oxotetracosanoyl-CoA [endoplasmic reticulum membrane]
   Genes: A0A3F2XYM5_DEKBR

80. elongase II or III (3-oxotetracosanoyl-CoA) (No2) (r_2159No2)
   2.7778e-06 prot_A0A3F2XZ99 [cytoplasm] + pmet_r_2159 [endoplasmic reticulum membrane] -> carbon dioxide [endoplasmic reticulum membrane] + coenzyme A [endoplasmic reticulum membrane] + 3-oxotetracosanoyl-CoA [endoplasmic reticulum membrane]
   Genes: A0A3F2XZ99_DEKBR

81. trans-2-enoyl-CoA reductase (n-C24:0CoA) (r_2180), EC 1.3.1.93
   H+ + NADPH + trans-tetracos-2-enoyl-CoA -> tetracosanoyl-CoA + NADP(+)  (endoplasmic reticulum membrane)
   Genes: A0A3F2Y3T6_DEKBR

82. elongase III (3-oxohexacosanoyl-CoA) (No1) (r_2160No1)
   malonyl-CoA [endoplasmic reticulum membrane] + H+ [endoplasmic reticulum membrane] + tetracosanoyl-CoA [endoplasmic reticulum membrane] + 2.7778e-06 prot_A0A3F2XZ99 [cytoplasm] -> carbon dioxide [endoplasmic reticulum membrane] + coenzyme A [endoplasmic reticulum membrane] + 3-oxohexacosanoyl-CoA [endoplasmic reticulum membrane]
   Genes: A0A3F2XZ99_DEKBR

83. trans-2-enoyl-CoA reductase (n-C26:0CoA) (r_2181), EC 1.3.1.93
   H+ + NADPH + trans-hexacos-2-enoyl-CoA -> NADP(+) + hexacosanoyl-CoA  (endoplasmic reticulum membrane)
   Genes: A0A3F2Y3T6_DEKBR

84. fatty-acid--CoA ligase (dodecanoate), ER membrane (r_2194), EC 6.2.1.3
   coenzyme A + ATP + laurate -> lauroyl-CoA + AMP + diphosphate  (endoplasmic reticulum membrane)
   Genes: A0A3F2Y457_DEKBR

85. fatty-acid--CoA ligase (dodecanoate), ER membrane (reversible) (r_2194_REV), EC 6.2.1.3
   lauroyl-CoA + AMP + diphosphate -> coenzyme A + ATP + laurate  (endoplasmic reticulum membrane)
   Genes: A0A3F2Y457_DEKBR

86. fatty-acid--CoA ligase (dodecanoate), lipid particle (r_2200), EC 6.2.1.3
   coenzyme A + ATP + laurate -> diphosphate + AMP + lauroyl-CoA  (lipid particle)
   Genes: A0A3F2Y457_DEKBR

87. fatty-acid--CoA ligase (dodecanoate), lipid particle (reversible) (r_2200_REV), EC 6.2.1.3
   diphosphate + AMP + lauroyl-CoA -> coenzyme A + ATP + laurate  (lipid particle)
   Genes: A0A3F2Y457_DEKBR

88. fatty-acid--CoA ligase (tetradecanoate), lipid particle (r_2201), EC 6.2.1.3
   coenzyme A + ATP + myristate -> diphosphate + AMP + myristoyl-CoA  (lipid particle)
   Genes: A0A3F2Y457_DEKBR

89. fatty-acid--CoA ligase (tetradecanoate), lipid particle (reversible) (r_2201_REV), EC 6.2.1.3
   diphosphate + AMP + myristoyl-CoA -> coenzyme A + ATP + myristate  (lipid particle)
   Genes: A0A3F2Y457_DEKBR

90. fatty-acid--CoA ligase (hexadecanoate), lipid particle (r_2202), EC 6.2.1.3
   coenzyme A + ATP + palmitate -> diphosphate + AMP + palmitoyl-CoA  (lipid particle)
   Genes: A0A3F2Y457_DEKBR

91. fatty-acid--CoA ligase (hexadecanoate), lipid particle (reversible) (r_2202_REV), EC 6.2.1.3
   diphosphate + AMP + palmitoyl-CoA -> coenzyme A + ATP + palmitate  (lipid particle)
   Genes: A0A3F2Y457_DEKBR

92. fatty-acid--CoA ligase (hexadecenoate), lipid particle (r_2203), EC 6.2.1.3
   coenzyme A + ATP + palmitoleate -> diphosphate + AMP + palmitoleoyl-CoA(4-)  (lipid particle)
   Genes: A0A3F2Y457_DEKBR

93. fatty-acid--CoA ligase (hexadecenoate), lipid particle (reversible) (r_2203_REV), EC 6.2.1.3
   diphosphate + AMP + palmitoleoyl-CoA(4-) -> coenzyme A + ATP + palmitoleate  (lipid particle)
   Genes: A0A3F2Y457_DEKBR

94. fatty-acid--CoA ligase (octadecanoate), lipid particle (r_2204), EC 6.2.1.3
   coenzyme A + ATP + stearate -> diphosphate + AMP + stearoyl-CoA  (lipid particle)
   Genes: A0A3F2Y457_DEKBR

95. fatty-acid--CoA ligase (octadecanoate), lipid particle (reversible) (r_2204_REV), EC 6.2.1.3
   diphosphate + AMP + stearoyl-CoA -> coenzyme A + ATP + stearate  (lipid particle)
   Genes: A0A3F2Y457_DEKBR

96. fatty-acid--CoA ligase (octadecenoate), lipid particle (r_2205), EC 6.2.1.3
   coenzyme A + ATP + oleate -> diphosphate + AMP + oleoyl-CoA  (lipid particle)
   Genes: A0A3F2Y457_DEKBR

97. fatty-acid--CoA ligase (octadecenoate), lipid particle (reversible) (r_2205_REV), EC 6.2.1.3
   diphosphate + AMP + oleoyl-CoA -> coenzyme A + ATP + oleate  (lipid particle)
   Genes: A0A3F2Y457_DEKBR

98. fatty-acid--CoA ligase (arachidate), cell envelope (r_2209), EC 6.2.1.3
   ATP + coenzyme A + arachidate -> AMP + diphosphate + icosanoyl-CoA  (cell envelope)
   Genes: A0A3F2Y457_DEKBR

99. fatty-acid--CoA ligase (arachidate), cell envelope (reversible) (r_2209_REV), EC 6.2.1.3
   AMP + diphosphate + icosanoyl-CoA -> ATP + coenzyme A + arachidate  (cell envelope)
   Genes: A0A3F2Y457_DEKBR

100. fatty-acid--CoA ligase (behenate), cell envelope (r_2210), EC 6.2.1.3
   ATP + coenzyme A + behenate -> AMP + diphosphate + docosanoyl-CoA  (cell envelope)
   Genes: A0A3F2Y457_DEKBR

101. fatty-acid--CoA ligase (behenate), cell envelope (reversible) (r_2210_REV), EC 6.2.1.3
   AMP + diphosphate + docosanoyl-CoA -> ATP + coenzyme A + behenate  (cell envelope)
   Genes: A0A3F2Y457_DEKBR

102. fatty-acid--CoA ligase (lignoceric acid), cell envelope (r_2211), EC 6.2.1.3
   ATP + coenzyme A + lignoceric acid -> AMP + diphosphate + tetracosanoyl-CoA  (cell envelope)
   Genes: A0A3F2Y457_DEKBR

103. fatty-acid--CoA ligase (lignoceric acid), cell envelope (reversible) (r_2211_REV), EC 6.2.1.3
   AMP + diphosphate + tetracosanoyl-CoA -> ATP + coenzyme A + lignoceric acid  (cell envelope)
   Genes: A0A3F2Y457_DEKBR

104. fatty-acid--CoA ligase (cerotic acid), cell envelope (r_2212), EC 6.2.1.3
   ATP + coenzyme A + cerotic acid -> AMP + diphosphate + hexacosanoyl-CoA  (cell envelope)
   Genes: A0A3F2Y457_DEKBR

105. fatty-acid--CoA ligase (cerotic acid), cell envelope (reversible) (r_2212_REV), EC 6.2.1.3
   AMP + diphosphate + hexacosanoyl-CoA -> ATP + coenzyme A + cerotic acid  (cell envelope)
   Genes: A0A3F2Y457_DEKBR

106. B-hydroxyacyl-CoA dehydratase (trans-tetradec-2-enoyl-CoA) (No1) (r_2168No1)
   (S)-3-hydroxytetradecanoyl-CoA [endoplasmic reticulum membrane] + 6.3131e-11 prot_A0A3F2XYD2 [cytoplasm] -> H2O [endoplasmic reticulum membrane] + trans-tetradec-2-enoyl-CoA [endoplasmic reticulum membrane]
   Genes: A0A3F2XYD2_DEKBR

107. B-hydroxyacyl-CoA dehydratase (trans-tetradec-2-enoyl-CoA) (reversible) (No1) (r_2168_REVNo1)
   H2O [endoplasmic reticulum membrane] + trans-tetradec-2-enoyl-CoA [endoplasmic reticulum membrane] + 6.3131e-11 prot_A0A3F2XYD2 [cytoplasm] -> (S)-3-hydroxytetradecanoyl-CoA [endoplasmic reticulum membrane]
   Genes: A0A3F2XYD2_DEKBR

108. B-hydroxyacyl-CoA dehydratase (trans-hexadec-2-enoyl-CoA) (No1) (r_2169No1)
   (S)-3-hydroxypalmitoyl-CoA [endoplasmic reticulum membrane] + 6.3131e-11 prot_A0A3F2XYD2 [cytoplasm] -> H2O [endoplasmic reticulum membrane] + trans-hexadec-2-enoyl-CoA [endoplasmic reticulum membrane]
   Genes: A0A3F2XYD2_DEKBR

109. B-hydroxyacyl-CoA dehydratase (trans-hexadec-2-enoyl-CoA) (reversible) (No1) (r_2169_REVNo1)
   H2O [endoplasmic reticulum membrane] + trans-hexadec-2-enoyl-CoA [endoplasmic reticulum membrane] + 6.3131e-11 prot_A0A3F2XYD2 [cytoplasm] -> (S)-3-hydroxypalmitoyl-CoA [endoplasmic reticulum membrane]
   Genes: A0A3F2XYD2_DEKBR

110. B-hydroxyacyl-CoA dehydratase (trans-octadec-2-enoyl-CoA) (No1) (r_2170No1)
   3-hydroxyoctadecanoyl-CoA [endoplasmic reticulum membrane] + 6.3131e-11 prot_A0A3F2XYD2 [cytoplasm] -> H2O [endoplasmic reticulum membrane] + trans-octadec-2-enoyl-CoA [endoplasmic reticulum membrane]
   Genes: A0A3F2XYD2_DEKBR

111. B-hydroxyacyl-CoA dehydratase (trans-octadec-2-enoyl-CoA) (reversible) (No1) (r_2170_REVNo1)
   H2O [endoplasmic reticulum membrane] + trans-octadec-2-enoyl-CoA [endoplasmic reticulum membrane] + 6.3131e-11 prot_A0A3F2XYD2 [cytoplasm] -> 3-hydroxyoctadecanoyl-CoA [endoplasmic reticulum membrane]
   Genes: A0A3F2XYD2_DEKBR

112. B-hydroxyacyl-CoA dehydratase (trans-icos-2-enoyl-CoA) (No1) (r_2171No1)
   3-hydroxyicosanoyl-CoA [endoplasmic reticulum membrane] + 6.3131e-11 prot_A0A3F2XYD2 [cytoplasm] -> H2O [endoplasmic reticulum membrane] + trans-icos-2-enoyl-CoA [endoplasmic reticulum membrane]
   Genes: A0A3F2XYD2_DEKBR

113. B-hydroxyacyl-CoA dehydratase (trans-icos-2-enoyl-CoA) (reversible) (No1) (r_2171_REVNo1)
   H2O [endoplasmic reticulum membrane] + trans-icos-2-enoyl-CoA [endoplasmic reticulum membrane] + 6.3131e-11 prot_A0A3F2XYD2 [cytoplasm] -> 3-hydroxyicosanoyl-CoA [endoplasmic reticulum membrane]
   Genes: A0A3F2XYD2_DEKBR

114. B-hydroxyacyl-CoA dehydratase (trans-docos-2-enoyl-CoA) (No1) (r_2172No1)
   3-hydroxydocosanoyl-CoA [endoplasmic reticulum membrane] + 6.3131e-11 prot_A0A3F2XYD2 [cytoplasm] -> H2O [endoplasmic reticulum membrane] + trans-docos-2-enoyl-CoA [endoplasmic reticulum membrane]
   Genes: A0A3F2XYD2_DEKBR

115. B-hydroxyacyl-CoA dehydratase (trans-docos-2-enoyl-CoA) (reversible) (No1) (r_2172_REVNo1)
   H2O [endoplasmic reticulum membrane] + trans-docos-2-enoyl-CoA [endoplasmic reticulum membrane] + 6.3131e-11 prot_A0A3F2XYD2 [cytoplasm] -> 3-hydroxydocosanoyl-CoA [endoplasmic reticulum membrane]
   Genes: A0A3F2XYD2_DEKBR

116. B-hydroxyacyl-CoA dehydratase (trans-tetracos-2-enoyl-CoA) (No1) (r_2173No1)
   3-hydroxytetracosanoyl-CoA [endoplasmic reticulum membrane] + 6.3131e-11 prot_A0A3F2XYD2 [cytoplasm] -> H2O [endoplasmic reticulum membrane] + trans-tetracos-2-enoyl-CoA [endoplasmic reticulum membrane]
   Genes: A0A3F2XYD2_DEKBR

117. B-hydroxyacyl-CoA dehydratase (trans-tetracos-2-enoyl-CoA) (reversible) (No1) (r_2173_REVNo1)
   H2O [endoplasmic reticulum membrane] + trans-tetracos-2-enoyl-CoA [endoplasmic reticulum membrane] + 6.3131e-11 prot_A0A3F2XYD2 [cytoplasm] -> 3-hydroxytetracosanoyl-CoA [endoplasmic reticulum membrane]
   Genes: A0A3F2XYD2_DEKBR

118. B-hydroxyacyl-CoA dehydratase (trans-hexacos-2-enoyl-CoA) (No1) (r_2174No1)
   (S)-3-hydroxyhexacosanoyl-CoA [endoplasmic reticulum membrane] + 6.3131e-11 prot_A0A3F2XYD2 [cytoplasm] -> H2O [endoplasmic reticulum membrane] + trans-hexacos-2-enoyl-CoA [endoplasmic reticulum membrane]
   Genes: A0A3F2XYD2_DEKBR

119. B-hydroxyacyl-CoA dehydratase (trans-hexacos-2-enoyl-CoA) (reversible) (No1) (r_2174_REVNo1)
   H2O [endoplasmic reticulum membrane] + trans-hexacos-2-enoyl-CoA [endoplasmic reticulum membrane] + 6.3131e-11 prot_A0A3F2XYD2 [cytoplasm] -> (S)-3-hydroxyhexacosanoyl-CoA [endoplasmic reticulum membrane]
   Genes: A0A3F2XYD2_DEKBR